Tetrahydrofolate biosynthesis in Achromobacter dolens

Class: Cofactor biosynthesis. Proteins placed by automatic annotation (unreviewed entries).

Sub-pathway: 2-amino-4-hydroxy-6-hydroxymethyl-7,8-dihydropteridine diphosphate from 7,8-dihydroneopterin triphosphate
Step 3 of 4: dihydroneopterin aldolase (EC 4.1.2.25). Genes: folB (LMG26841_02021, A0A6S7DRS8)
  7,8-dihydroneopterin = 6-hydroxymethyl-7,8-dihydropterin + glycolaldehyde [RHEA:10540]

Sub-pathway: 7,8-dihydrofolate from 2-amino-4-hydroxy-6-hydroxymethyl-7,8-dihydropteridine diphosphate and 4-aminobenzoate
Step 2 of 2: tetrahydrofolate synthase (EC 6.3.2.17); dihydrofolate synthase (EC 6.3.2.12). Genes: folC (LMG26841_02655, A0A6S7DUJ5)
  (6S)-5,6,7,8-tetrahydrofolyl-(gamma-L-Glu)(n) + L-glutamate + ATP = (6S)-5,6,7,8-tetrahydrofolyl-(gamma-L-Glu)(n+1) + ADP + phosphate + H(+) [RHEA:10580]
  7,8-dihydropteroate + L-glutamate + ATP = 7,8-dihydrofolate + ADP + phosphate + H(+) [RHEA:23584]
  (6R)-5,10-methylenetetrahydrofolyl-(gamma-L-Glu)(n) + L-glutamate + ATP = (6R)-5,10-methylenetetrahydrofolyl-(gamma-L-Glu)(n+1) + ADP + phosphate + H(+) [RHEA:51912]
  10-formyltetrahydrofolyl-(gamma-L-Glu)(n) + L-glutamate + ATP = 10-formyltetrahydrofolyl-(gamma-L-Glu)(n+1) + ADP + phosphate + H(+) [RHEA:51904]

Sub-pathway: 5,6,7,8-tetrahydrofolate from 7,8-dihydrofolate
Step 1 of 1: dihydrofolate reductase (EC 1.5.1.3). Genes: LMG26841_01540 (A0A6S7CF27)
  (6S)-5,6,7,8-tetrahydrofolate + NADP(+) = 7,8-dihydrofolate + NADPH + H(+) [RHEA:15009]

Not placed at a step:
Other members. Genes: folK (LMG26841_05079, A0A6S7EQV6)
